# RNA biosynthesis > transcriptional regulation > C2C2 transcription factor superfamily > GATA trancription factor families > transcription factor (D-GATA)

Organism: Beta vulgaris subsp. vulgaris
Source: MapMan bin assignment (MapMan store resource 534)

Genes assigned to this bin (1):
- bv5_105170_axfy

Identifier: 15.5.1.3.3
Parent bin: RNA biosynthesis > transcriptional regulation > C2C2 transcription factor superfamily > GATA trancription factor families
